Pathway: Glyoxylate and dicarboxylate metabolism - Geobacter benzoatilyticus
KEGG pathway gbz00630
Organism: Geobacter benzoatilyticus (Prokaryotes > Bacteria > Thermodesulfobacteriota > Geobacter)
Derived from the reference map by orthology, which does not show that the pathway is active here.
Class: Metabolism > Carbohydrate metabolism

## Glyoxylate cycle (module M00012, partly present)
(1) Acetyl-CoA + Oxaloacetate <=> Citrate. Citrate + CoA <=> Acetyl-CoA + H2O + Oxaloacetate (R00351, EC 2.3.3.1). Catalysed by citrate synthase: JZM60_10045.
(2) Citrate <=> cis-Aconitate. Citrate <=> cis-Aconitate + H2O (R01325, EC 4.2.1.3). Catalysed by aconitate hydratase: JZM60_09660; aconitate hydratase 2 / 2-methylisocitrate dehydratase: acnB (JZM60_13480).
(3) cis-Aconitate <=> Isocitrate. Isocitrate <=> cis-Aconitate + H2O (R01900, EC 4.2.1.3). Catalysed by aconitate hydratase: JZM60_09660; aconitate hydratase 2 / 2-methylisocitrate dehydratase: acnB.
(4) Isocitrate => Glyoxylate. Reaction R00479. No gene is listed for this step.
(5) Acetyl-CoA + Glyoxylate => (S)-Malate. Reaction R00472 or R00473 then R10612. No gene is listed for this step.
(6) (S)-Malate <=> Oxaloacetate. (S)-Malate + NAD+ <=> Oxaloacetate + NADH + H+ (R00342, EC 1.1.1.37). Catalysed by malate dehydrogenase: mdh (JZM60_12065).

## Propanoyl-CoA metabolism, propanoyl-CoA => succinyl-CoA (module M00741, partly present)
(1) Propanoyl-CoA => (S)-Methylmalonyl-CoA. Reaction R01859. No gene is listed for this step.
(2) (S)-Methylmalonyl-CoA => (R)-Methylmalonyl-CoA. (R)-Methylmalonyl-CoA <=> (S)-Methylmalonyl-CoA (R02765, EC 5.1.99.1). Catalysed by methylmalonyl-CoA/ethylmalonyl-CoA epimerase: mce (JZM60_04275).
(3) (R)-Methylmalonyl-CoA <=> Succinyl-CoA (R00833, EC 5.4.99.2). Catalysed by methylmalonyl-CoA mutase, N-terminal domain: JZM60_04265; methylmalonyl-CoA mutase, C-terminal domain: JZM60_13830.

## Further reactions
(2S)-Ethylmalonyl-CoA <=> (2R)-Ethylmalonyl-CoA (R09979, EC 5.1.99.1). Catalysed by methylmalonyl-CoA/ethylmalonyl-CoA epimerase: mce.
2-Phosphoglycolate => Glycolate. 2-Phosphoglycolate + H2O <=> Glycolate + Orthophosphate (R01334, EC 3.1.3.18). Catalysed by phosphoglycolate phosphatase: JZM60_15565.
Glycolate + Oxygen <=> Glyoxylate + Hydrogen peroxide (R00475, EC 1.1.3.15). Catalysed by glycolate dehydrogenase FAD-linked subunit: JZM60_04235; glycolate dehydrogenase iron-sulfur subunit: JZM60_04240.
Glycine => L-Serine. 5,10-Methylenetetrahydrofolate + Glycine + H2O <=> Tetrahydrofolate + L-Serine (R00945, EC 2.1.2.1). Catalysed by glycine hydroxymethyltransferase: JZM60_13680.
Glycine => Ammonia. Glycine + Tetrahydrofolate + NAD+ <=> 5,10-Methylenetetrahydrofolate + Ammonia + CO2 + NADH + H+ (R01221, EC 1.4.1.27). Catalysed by glycine cleavage system P protein (glycine dehydrogenase) subunit 1: gcvPA (JZM60_03655); glycine cleavage system P protein (glycine dehydrogenase) subunit 2: gcvPB (JZM60_03650); dihydrolipoyl dehydrogenase: lpdA (JZM60_09655), lpdA (JZM60_10445); glycine cleavage system T protein (aminomethyltransferase): gcvT (JZM60_03665); glycine cleavage system H protein: gcvH (JZM60_03660), gcvH (JZM60_10935).
Formate <=> CO2. Formate + NAD+ <=> H+ + CO2 + NADH (R00519, EC 1.17.1.9). Catalysed by formate dehydrogenase major subunit: fdnG (JZM60_00010); formate dehydrogenase iron-sulfur subunit: JZM60_00005.
Glycolate => Glyoxylate. Glycolate + Acceptor <=> Glyoxylate + Reduced acceptor (R00476, EC 1.1.99.14). Catalysed by glycolate dehydrogenase FAD-linked subunit: JZM60_04235; glycolate dehydrogenase iron-sulfur subunit: JZM60_04240.
L-Glutamate => L-Glutamine. ATP + L-Glutamate + Ammonia <=> ADP + Orthophosphate + L-Glutamine (R00253, EC 6.3.1.2). Catalysed by glutamine synthetase: glnA (JZM60_12015).
N-Formylderivatives => Formate. L-Formylkynurenine + H2O <=> Formate + L-Kynurenine (R01959, EC 3.5.1.9). Catalysed by arylformamidase: JZM60_06035.

## Modules complete in this genome
Glycine cleavage system (M00621)
